Pathway: Novobiocin biosynthesis - Brachyspira hyodysenteriae ATCC 27164
KEGG pathway bhd00401
Organism: Brachyspira hyodysenteriae ATCC 27164 (Prokaryotes > Bacteria > Spirochaetota > Brachyspira)
Projected from a reference pathway through KEGG orthologs, so not all of it need apply to this organism.
Class: Metabolism > Biosynthesis of other secondary metabolites

Reactions
L-Tyrosine <=> 3-(4-Hydroxyphenyl)pyruvate. L-Tyrosine + 2-Oxoglutarate <=> 3-(4-Hydroxyphenyl)pyruvate + L-Glutamate (R00734, EC 2.6.1.1, 2.6.1.9). Catalysed by aspartate aminotransferase: BHYOB78_11275, BHYOB78_11270; histidinol-phosphate aminotransferase: BHYOB78_07775, BHYOB78_05810.
Prephenate => 3-(4-Hydroxyphenyl)pyruvate. Prephenate + NAD+ <=> 3-(4-Hydroxyphenyl)pyruvate + CO2 + NADH + H+ (R01728, EC 1.3.1.12). Catalysed by prephenate dehydrogenase: BHYOB78_12635.
